# Lipid metabolism > sphingolipid biosynthesis > glycosylinositol phosphorylceramide (GIPC) biosynthesis > inositol phosphorylceramide synthase (IPCS)

Organism: Citrus clementina
Source: MapMan bin assignment (PLAZA 5.0)

Genes assigned to this bin (2):
- LOC18035462 (phosphatidylinositol:ceramide inositolphosphotransferase)
- LOC18039783 (phosphatidylinositol:ceramide inositolphosphotransferase 1)

Identifier: 5.4.14.1
Parent bin: Lipid metabolism > sphingolipid biosynthesis > glycosylinositol phosphorylceramide (GIPC) biosynthesis
